A KEGG organism pathway
Organism: Brevibacillus laterosporus (Prokaryotes > Bacteria > Bacilli > Brevibacillus)
Projected from a reference pathway through KEGG orthologs, so not all of it need apply to this organism.

Reactions
* D-Glucose 1-phosphate => CDP-glucose. CTP + D-Glucose 1-phosphate <=> Diphosphate + CDP-glucose (R00956, EC 2.7.7.33). Catalysed by glucose-1-phosphate cytidylyltransferase: BRLA_c003040.
* D-Glucose => D-Glucose 6-phosphate. ATP + D-Glucose <=> ADP + D-Glucose 6-phosphate (R00299, EC 2.7.1.2). Catalysed by glucokinase: BRLA_c005400.
* D-Glucose 6-phosphate <=> D-Fructose 6-phosphate (R00771, EC 5.3.1.9). Catalysed by glucose-6-phosphate isomerase: BRLA_c006620.
* alpha,alpha'-Trehalose 6-phosphate => D-Glucose + D-Glucose 6-phosphate. H2O + alpha,alpha'-Trehalose 6-phosphate <=> D-Glucose + D-Glucose 6-phosphate (R00837, EC 3.2.1.93). Catalysed by trehalose-6-phosphate hydrolase: BRLA_c009440.
* alpha,alpha-Trehalose => alpha,alpha'-Trehalose 6-phosphate. alpha,alpha-Trehalose + Protein N(pi)-phospho-L-histidine <=> alpha,alpha'-Trehalose 6-phosphate + Protein histidine (R02780, EC 2.7.1.201). Catalysed by sugar PTS system EIIA component: BRLA_c040300; trehalose PTS system EIIBC or EIIBCA component: treP (BRLA_c009430).
* Cellobiose => 6-Phospho-beta-D-glucosyl-(1,4)-D-glucose. Protein N(pi)-phospho-L-histidine + Cellobiose <=> Protein histidine + 6-Phospho-beta-D-glucosyl-(1,4)-D-glucose (R11172, EC 2.7.1.205). Catalysed by cellobiose PTS system EIIA component: BRLA_c021610, BRLA_c031940, BRLA_c037890; cellobiose PTS system EIIB component: BRLA_c021590, BRLA_c031970, BRLA_c037940; cellobiose PTS system EIIC component: gmuC (BRLA_c021600), licC_1 (BRLA_c031960), licC_2 (BRLA_c037930).
* 6-Phospho-beta-D-glucosyl-(1,4)-D-glucose => D-Glucose 6-phosphate + D-Glucose. 6-Phospho-beta-D-glucosyl-(1,4)-D-glucose + H2O <=> D-Glucose + D-Glucose 6-phosphate (R00839, EC 3.2.1.86). Catalysed by 6-phospho-beta-glucosidase: BRLA_c031930, BRLA_c037910; 6-phospho-beta-glucosidase: bglH_1 (BRLA_c011820), bglC (BRLA_c021260), bglH_2 (BRLA_c021620), bglH_3 (BRLA_c021630).
* Maltose => D-Glucose. Maltose + H2O <=> 2 D-Glucose (R00028, EC 3.2.1.20). Catalysed by alpha-glucosidase: BRLA_c041990.
* Maltose => Maltose 6'-phosphate. Protein N(pi)-phospho-L-histidine + Maltose <=> Protein histidine + Maltose 6'-phosphate (R04111, EC 2.7.1.208). Catalysed by sugar PTS system EIIA component: BRLA_c040300; maltose/glucose PTS system EIICB component: ptsG_2 (BRLA_c026300); maltose PTS system EIICB or EIICBA component: ptsG_4 (BRLA_c041980).
* Maltose 6'-phosphate => Maltose. Maltose 6'-phosphate + H2O <=> Maltose + Orthophosphate (R10486, EC 3.1.3.90). Catalysed by maltose 6'-phosphate phosphatase: BRLA_c041970.
* Sucrose => D-Glucose + D-Fructose. Sucrose + H2O <=> D-Fructose + D-Glucose (R00801, EC 3.2.1.20). Catalysed by alpha-glucosidase: BRLA_c041990.
* D-Fructose => D-Fructose 6-phosphate. ATP + D-Fructose <=> ADP + D-Fructose 6-phosphate (R00760, EC 2.7.1.4). Catalysed by fructokinase: BRLA_c042580.

This pathway is Starch and sucrose metabolism - Brevibacillus laterosporus.
KEGG pathway blr00500
Class: Metabolism > Carbohydrate metabolism
